Amino acid metabolism > biosynthesis > glutamate family > glutamate-derived amino acids > arginine > argininosuccinate lyase
Brassica napus, MapMan bin assignment (PLAZA 5.0)

Identifier: 4.1.1.1.2.4
Parent bin: Amino acid metabolism > biosynthesis > glutamate family > glutamate-derived amino acids > arginine

Genes assigned to this bin (4):
A10p26770, C02p04750, C03p24950, C09p65910
